Organism: Lotus japonicus
Source: MapMan bin assignment (MapMan store resource 543)

Genes assigned to this bin (3):
- lotjagi1g1v0067300
- lotjagi4g1v0009900
- lotjagi1g1v0484900

MapMan bin: Protein modification > phosphorylation > protein tyrosine phosphatase (PTP) superfamily > atypical PTP phosphatase (PFA-DSP)
Identifier: 18.4.24.4
Parent bin: Protein modification > phosphorylation > protein tyrosine phosphatase (PTP) superfamily
